7-cyano-7-deazaguanine biosynthesis in Sphingobacterium corticibacter

Class: Purine metabolism. Proteins placed by automatic annotation (unreviewed entries).

Member: 6-carboxytetrahydropterin synthase (EC 4.1.2.50). Genes: DC487_11925 (A0A2T8HHM1), DC487_06830 (A0A2T8HJS8)
  7,8-dihydroneopterin 3'-triphosphate + H2O = 6-carboxy-5,6,7,8-tetrahydropterin + triphosphate + acetaldehyde + 2 H(+) [RHEA:27966]
Member: 7-carboxy-7-deazaguanine synthase (EC 4.3.99.3). Genes: queE (DC487_16390, A0A2T8HF38)
  6-carboxy-5,6,7,8-tetrahydropterin + H(+) = 7-carboxy-7-carbaguanine + NH4(+) [RHEA:27974]
